PpGpp biosynthesis in Streptomyces cahuitamycinicus

Class: Purine metabolism. Proteins placed by automatic annotation (unreviewed entries).

Sub-pathway: ppGpp from GTP
Step 1 of 2: GTP diphosphokinase (EC 2.7.6.5). Genes: C1J00_30140 (A0A2N8THV0)
  GTP + ATP = guanosine 3'-diphosphate 5'-triphosphate + AMP [RHEA:22088]
